Molybdopterin biosynthesis in Massilia arenae

Class: Cofactor biosynthesis. Proteins placed by automatic annotation (unreviewed entries).

Member: molybdopterin synthase (EC 2.8.1.12). Genes: moaE (FVD38_07410, A0A5C7G509)
  2 [molybdopterin-synthase sulfur-carrier protein]-C-terminal-Gly-aminoethanethioate + cyclic pyranopterin phosphate + H2O = molybdopterin + 2 [molybdopterin-synthase sulfur-carrier protein]-C-terminal Gly-Gly + 2 H(+) [RHEA:26333]
Member: molybdopterin adenylyltransferase (EC 2.7.7.75). Genes: FVD38_01695 (A0A5C7G799)
  molybdopterin + ATP + H(+) = adenylyl-molybdopterin + diphosphate [RHEA:31331]
Member: molybdopterin molybdotransferase (EC 2.10.1.1). Genes: FVD38_24810 (A0A5C7FLN7)
  adenylyl-molybdopterin + molybdate = Mo-molybdopterin + AMP + H(+) [RHEA:35047]
Member: molybdopterin molybdotransferase (EC 2.10.1.1); molybdenum cofactor guanylyltransferase (EC 2.7.7.77). Genes: mobA (FVD38_19795, A0A5C7FYN1)
  adenylyl-molybdopterin + molybdate = Mo-molybdopterin + AMP + H(+) [RHEA:35047]
  Mo-molybdopterin + GTP + H(+) = Mo-molybdopterin guanine dinucleotide + diphosphate [RHEA:34243]
Member: GTP 3',8-cyclase (EC 4.1.99.22). Genes: moaA (FVD38_19800, A0A5C7FSX8)
  GTP + AH2 + S-adenosyl-L-methionine = (8S)-3',8-cyclo-7,8-dihydroguanosine 5'-triphosphate + 5'-deoxyadenosine + L-methionine + A + H(+) [RHEA:49576]
Member: cyclic pyranopterin monophosphate synthase (EC 4.6.1.17). Genes: moaC (FVD38_15255, A0A5C7FV66)
  (8S)-3',8-cyclo-7,8-dihydroguanosine 5'-triphosphate = cyclic pyranopterin phosphate + diphosphate [RHEA:49580]
